Reactions with no subsystem in Bacteroides xylanisolvens ERR2230096
Subsystem of AGORA2 Bacteroides xylanisolvens ERR2230096, a genome-scale metabolic model of Bacteroides xylanisolvens ERR2230096, version 2.01. It holds 11 reactions and 4 genes.

reaction | equation | compartment | EC | gene rule | PMID
ATPS4pp: ATP synthase (four protons for one ATP), periplasmatic | ADP [cytosol] + 4 H+ [periplasm] + phosphate [cytosol] → ATP [cytosol] + H2O [cytosol] + 3 H+ [cytosol] | several | - | - | -
CYTBDpp: cytochrome oxidase bd (ubiquinol-8: 2 protons), periplasmatic | 2 H+ [cytosol] + 0.5 O2 [cytosol] + Ubiquinol-8 [cytosol] → H2O [cytosol] + 2 H+ [periplasm] + Ubiquinone-8 [cytosol] | several | - | - | -
HYD4: hydrogen:ferredoxin oxidoreductase | Reduced ferredoxin → Oxidized ferredoxin + Hydrogen | cytosol | 1.12.7.2 | - | -
HYD1pp: hydrogenase (ubiquinone-8: 2 protons), periplasmatic | Hydrogen [cytosol] + 2 H+ [cytosol] + Ubiquinone-8 [cytosol] → 2 H+ [periplasm] + Ubiquinol-8 [cytosol] | several | - | - | -
NADH5: NADH dehydrogenase (ubiquinone-8 ) | H+ + NADH + Ubiquinone-8 → NAD+ + Ubiquinol-8 | cytosol | 1.6.5.3 | ERR2230096.contigs.RAST.CDS.1088 or ERR2230096.contigs.RAST.CDS.4573 | -
NADH6pp: NADH dehydrogenase (ubiquinone-8 & 3.5 protons), periplasmatic | 4.5 H+ [cytosol] + NADH [cytosol] + Ubiquinone-8 [cytosol] → 3.5 H+ [periplasm] + NAD+ [cytosol] + Ubiquinol-8 [cytosol] | several | - | - | -
NADH9: NADH dehydrogenase (demethylmenaquinone-8 & 0 protons) | 2-Demethylmenaquinone 8 + H+ + NADH → 2-Demethylmenaquinol 8 + NAD+ | cytosol | 1.6.5.3 | ERR2230096.contigs.RAST.CDS.1088 or ERR2230096.contigs.RAST.CDS.4573 | -
NTRIR5: Cytochrome c nitrite reductase | 6 Ferricytochrome c + 2 H2O + Ammonium ⇌ 6 Ferrocytochrome C + 8 H+ + Nitrite | cytosol | 1.7.2.2 | ERR2230096.contigs.RAST.CDS.4696 or ERR2230096.contigs.RAST.CDS.4735 | -
CYTBD2pp: cytochrome oxidase bd (menaquinol-8: 2 protons), periplasmatic | 2 H+ [cytosol] + Menaquinol 8 [cytosol] + 0.5 O2 [cytosol] → H2O [cytosol] + 2 H+ [periplasm] + Menaquinone 8 [cytosol] | several | - | - | -
NADH10: NADH dehydrogenase (menaquinone-8 & 0 protons) | H+ + Menaquinone 8 + NADH → Menaquinol 8 + NAD+ | cytosol | 1.6.5.3 | ERR2230096.contigs.RAST.CDS.1088 or ERR2230096.contigs.RAST.CDS.4573 | -
bio1 | 0.0030965 10-Formyltetrahydrofolate + 0.0030965 2-Demethylmenaquinone 8 + 0.0030965 5-Methyltetrahydrofolate + 0.0030965 acyl carrier protein + 0.025011 Peptidoglycan polymer (n subunits) + 0.0030965 Adenosylcobalamin + 0.42793 L-alanine + 0.0030965 S-Adenosyl-L-methionine + 0.2467 L-arginine + 0.20083 L-asparagine + 0.20083 L-aspartate + 40.1102 ATP + 0.0030965 calcium(2+) + 0.0030965 Chloride + 0.010648 cardiolipin (tetraoctadecanoyl, n-C18:0) + 0.010648 cardiolipin (14-methyl-hexadecanoyl, anteiso-C17) + 0.010648 cardiolipin (15-methyl-hexadecanoyl, iso-C17) + 0.0030965 CoA + 0.0030965 Co2+ + 0.025011 core oligosaccharide lipid A + 0.084104 CTP + 0.0030965 Cu2+ + 0.076147 L-cysteine + 0.018616 dATP + 0.013428 dCTP + 0.013428 dGTP + DNA replication + 0.02504 dTDP-L-rhamnose + 0.018616 dTTP + 0.0030965 FAD + 0.0030965 Fe2+ + 0.0030965 Fe3+ + 0.21909 L-glutamine + 0.21909 L-glutamate + 0.50987 Glycine + 0.0030965 Reduced glutathione + 0.13541 GTP + 35.5403 H2O + 0.079264 L-histidine + 0.2418 L-isoleucine + 0.0030965 potassium + 0.02504 KDO(2)-lipid IV(A) with laurate + 0.37539 L-leucine + 0.28544 L-lysine + 0.1278 L-methionine + 0.0030965 magnesium + 0.0030965 Mn2+ + 0.0030965 Menaquinone 8 + 0.0030965 NAD+ + 0.0030965 NADP+ + 0.010648 phosphatidylethanolamine (dioctadecanoyl, n-C18:0) + 0.010648 Phosphatidylethanolamine (14-methyl-hexadecanoyl, anteiso-C17) + 0.010648 Phosphatidylethanolamine (15-methyl-hexadecanoyl, iso-C17) + 0.010648 Phosphatidylglycerol (dioctadecanoyl, n-C18:0) + 0.010648 Phosphatidylglycerol (14-methyl-hexadecanoyl, anteiso-C17) + 0.010648 Phosphatidylglycerol (15-methyl-hexadecanoyl, iso-C17) + 0.15452 L-phenylalanine + 0.0030965 Protoheme + 0.18435 L-proline + Protein biosynthesis + 0.0030965 Putrescine + 0.0030965 Pyridoxal 5-phosphate + 0.0030965 Ubiquinone-8 + 0.0030965 Riboflavin + RNA transcription + 0.17946 L-serine + 0.0030965 Siroheme + 0.0030965 sulfate + 0.0030965 Spermidine + 0.0030965 5,6,7,8-Tetrahydrofolate + 0.0030965 Thiamine diphosphate + 0.21107 L-threonine + 0.047202 L-tryptophan + 0.12068 L-tyrosine + 0.025011 Undecaprenyl diphosphate + 0.090832 UTP + 0.35223 L-valine + 0.0030965 Zinc → 0.025011 Peptidoglycan polymer (n-1 subunits) + 40 ADP + 0.0030965 apoprotein + Produced biomass + 0.0030965 Cobinamide + 0.0030965 5,6-Dimethylbenzimidazole + 40 H+ + 39.9969 phosphate + 0.48461 Diphosphate | cytosol | - | - | -

Genes: ERR2230096.contigs.RAST.CDS.1088, ERR2230096.contigs.RAST.CDS.4573, ERR2230096.contigs.RAST.CDS.4696, ERR2230096.contigs.RAST.CDS.4735